# Coenzyme metabolism > iron-sulfur cluster assembly machinery

Organism: Vanilla planifolia
Source: MapMan bin assignment (PLAZA 5.0)

Coenzyme metabolism > iron-sulfur cluster assembly machinery > plastidial SUF system (13):
HPP92_001223, HPP92_003349, HPP92_003741, HPP92_006444, HPP92_010771, HPP92_012571, HPP92_018084, HPP92_019385, HPP92_020504, HPP92_023374, HPP92_023742, HPP92_023991, HPP92_027450

Coenzyme metabolism > iron-sulfur cluster assembly machinery > mitochondrial ISC system (16):
HPP92_001440, HPP92_001974, HPP92_003926, HPP92_008010, HPP92_008307, HPP92_013588, HPP92_014393, HPP92_014947, HPP92_014982, HPP92_018252, HPP92_018963, HPP92_019516, HPP92_023115, HPP92_023672, HPP92_023689, HPP92_025413

Coenzyme metabolism > iron-sulfur cluster assembly machinery > cytosolic CIA system (11):
- HPP92_013808
- HPP92_009730
- HPP92_007773
- HPP92_001873
- HPP92_005481
- HPP92_019923
- HPP92_007690
- HPP92_007804
- HPP92_013953
- HPP92_007700
- HPP92_001859

Coenzyme metabolism > iron-sulfur cluster assembly machinery > plastid-to-cytosol iron-sulfur cluster transfer (1):
- HPP92_007351

Identifier: 7.11
Parent bin: Coenzyme metabolism
Child terms with annotated genes: Coenzyme metabolism > iron-sulfur cluster assembly machinery > plastidial SUF system (13); Coenzyme metabolism > iron-sulfur cluster assembly machinery > mitochondrial ISC system (16); Coenzyme metabolism > iron-sulfur cluster assembly machinery > cytosolic CIA system (11); Coenzyme metabolism > iron-sulfur cluster assembly machinery > plastid-to-cytosol iron-sulfur cluster transfer (1)
